Methionine biosynthesis in Gluconacetobacter diazotrophicus PA1 5 ATCC 49037

Genome GCF_000021325.1 (Alphaproteobacteria); 7 of 10 orthologous groups present.

- ThrA, Homoserine dehydrogenase (COG0460; EC 1.1.1.3): GDIA_RS12620 (WP_012554380.1, 437 aa)
  (1) L-homoserine + NAD(+) = L-aspartate 4-semialdehyde + NADH + H(+). (2) L-homoserine + NADP(+) = L-aspartate 4-semialdehyde + NADPH + H(+)
- MetC, Cystathionine gamma-synthase (COG0626; EC 2.5.1.48): GDIA_RS00995 (WP_012225635.1, 416 aa), GDIA_RS06145 (WP_012553660.1, 400 aa)
  O-succinyl-L-homoserine + L-cysteine = L,L-cystathionine + succinate + H(+)
- MET2, Homoserine O-acetyltransferase (COG2021; EC 2.3.1.31): GDIA_RS15705 (WP_012554774.1, 387 aa)
  L-homoserine + acetyl-CoA = O-acetyl-L-homoserine + CoA
- MetE, Methionine synthase II (cobalamin-independent) (COG0620; EC 2.1.1.14): GDIA_RS03970 (WP_197535956.1, 778 aa)
  5-methyltetrahydropteroyltri-L-glutamate + L-homocysteine = tetrahydropteroyltri-L-glutamate + L-methionine
- MetH1, Methionine synthase I (cobalamin-dependent), methyltransferase domain (COG0646; EC 2.1.1.13): GDIA_RS14450 (WP_012228136.1, 1168 aa)
  (6S)-5-methyl-5,6,7,8-tetrahydrofolate + L-homocysteine = (6S)-5,6,7,8-tetrahydrofolate + L-methionine
- MetH2, Methionine synthase I, cobalamin-binding domain (COG1410; EC 2.1.1.13): GDIA_RS14450 (WP_012228136.1, 1168 aa)
  (6S)-5-methyl-5,6,7,8-tetrahydrofolate + L-homocysteine = (6S)-5,6,7,8-tetrahydrofolate + L-methionine
- MetK, S-adenosylmethionine synthetase (COG0192; EC 2.5.1.6): GDIA_RS09935 (WP_012224427.1, 395 aa)
  L-methionine + ATP + H2O = S-adenosyl-L-methionine + phosphate + diphosphate
Not found in this genome: MetA (COG1897), MET17 (COG2873), MetK2 (COG1812)
